Organism: Magnolia biondii
Source: MapMan bin assignment (PLAZA 5.0)

Subunit 1 (1):
MBI12_g02094_MAGBIO

Subunit 2 (1):
MBI05_g00401_MAGBIO

MapMan bin: RNA biosynthesis > DNA-dependent RNA polymerase (Pol) complexes > Pol IV catalytic components
Identifier: 15.1.4
Parent bin: RNA biosynthesis > DNA-dependent RNA polymerase (Pol) complexes
Child terms with annotated genes: RNA biosynthesis > DNA-dependent RNA polymerase (Pol) complexes > Pol IV catalytic components > subunit 1 (1); RNA biosynthesis > DNA-dependent RNA polymerase (Pol) complexes > Pol IV catalytic components > subunit 2 (1)
